Cell division > cytokinesis > endoplasmic reticulum (ER) reorganisation > ER-tubule curvature-inducing protein (Reticulon)
Spirodela polyrhiza, MapMan bin assignment (MapMan store resource 545)

Identifier: 13.4.5.1
Parent bin: Cell division > cytokinesis > endoplasmic reticulum (ER) reorganisation

Genes assigned to this bin (9):
spipo8g0043800, spipo12g0003500, spipo3g0003300, spipo2g0119800, spipo22g0022900, spipo14g0043500, spipo18g0010400, spipo8g0024500, spipo26g0009000
